Pyrimidine degradation in Infirmifilum uzonense 1807-2

Genome GCF_000993805.1 (Crenarchaeota); 4 of 7 orthologous groups present.

- PncA, Ureidoacrylate amidohydrolase (COG1335; EC 3.5.1.110): MA03_RS00955 (WP_052883479.1, 192 aa)
- RidA, Enamine deaminase RidA (COG0251; EC 3.5.99.10): MA03_RS06565 (WP_052884499.1, 128 aa)
- NfnB, Malonic semialdehyde reductase (COG0778; EC 1.1.1.298): MA03_RS01735 (WP_052883622.1, 161 aa), MA03_RS02055 (WP_052883681.1, 163 aa), MA03_RS05125 (WP_191118427.1, 359 aa)
- RutF, NADH-flavin reductase (COG1853; EC 1.5.1.42): MA03_RS01705 (WP_052883616.1, 178 aa), MA03_RS04065 (WP_191118396.1, 186 aa)
Not found in this genome: SsuD (COG2141), YdfG (COG4221), UraA (COG2233)
